TRNA-queuosine biosynthesis in Gramella jeungdoensis

Class: tRNA modification. Proteins placed by automatic annotation (unreviewed entries).

Member: tRNA-guanosine(34) preQ1 transglycosylase (EC 2.4.2.29). Genes: tgt (E2488_07510, A0A4Y8AU17)
  7-aminomethyl-7-carbaguanine + guanosine(34) in tRNA = 7-aminomethyl-7-carbaguanosine(34) in tRNA + guanine [RHEA:24104]
Member: S-adenosylmethionine:tRNA ribosyltransferase-isomerase (EC 2.4.99.17). Genes: queA (E2488_11785, A0A4Y8ARJ4)
  7-aminomethyl-7-carbaguanosine(34) in tRNA + S-adenosyl-L-methionine = epoxyqueuosine(34) in tRNA + adenine + L-methionine + 2 H(+) [RHEA:32155]
